Organism: Salmonella enterica subsp. enterica serovar Typhi. Proteins placed by automatic annotation (unreviewed entries).

Member: inosine kinase (EC 2.7.1.73). Genes: gsk (t2369, Q8Z8T0)
  guanosine + ATP = GMP + ADP + H(+) [RHEA:27710]
  inosine + ATP = IMP + ADP + H(+) [RHEA:21140]

Pathway: GMP biosynthesis via salvage pathway (purine metabolism) in Salmonella enterica subsp. enterica serovar Typhi.
